# Homologous recombination - Planococcus rifietoensis
KEGG pathway prt03440
Organism: Planococcus rifietoensis (Prokaryotes > Bacteria > Bacilli > Planococcus)
Genes are placed on KEGG's reference pathway by orthology. The organism may not use every step.
Class: Genetic Information Processing > Replication and repair

Genes:
- AUC31_02920: single-stranded-DNA-specific exonuclease RecJ [K07462; EC 3.1.-.-]
- AUC31_10395: single-stranded DNA-binding protein [K03111]
- AUC31_10290: DNA replication/repair protein RecF [K03629]
- AUC31_02620: DNA repair protein RecO [K03584]
- AUC31_10185: recombination protein RecR [K06187]
- AUC31_00320: DNA recombination/repair protein RecA [K03553]
- AUC31_03425: DNA polymerase I [K02335; EC 2.7.7.7]
- AUC31_02960: Holliday junction ATP-dependent DNA helicase RuvA [K03550]
- AUC31_02955: ATP-dependent DNA helicase RuvB [K03551; EC 5.6.2.4]
- AUC31_17230: ATP-dependent DNA helicase RecG [K03655; EC 5.6.2.4]
- AUC31_02850: hypothetical protein [K03581; EC 3.1.11.5]
- AUC31_03505: DNA polymerase III subunit alpha [K02337; EC 2.7.7.7]
- polC (AUC31_00180): DNA polymerase III subunit alpha [K03763; EC 2.7.7.7]
- AUC31_10300: DNA polymerase III subunit beta [K02338; EC 2.7.7.7]
- AUC31_10195: DNA polymerase III subunit gamma/tau [K02343; EC 2.7.7.7]
- AUC31_02730: DNA polymerase III subunit delta [K02340; EC 2.7.7.7]
- AUC31_10140: DNA polymerase III subunit delta' [K02341; EC 2.7.7.7]
- AUC31_16165: DNA polymerase III subunit epsilon [K02342; EC 2.7.7.7]
- AUC31_17160: primosomal protein N' [K04066; EC 5.6.2.4]
